Peptidyl-diphthamide biosynthesis in Salpingoeca rosetta

Class: Protein modification. Proteins placed by automatic annotation (unreviewed entries).

Member: 2-(3-amino-3-carboxypropyl)histidine synthase (EC 2.5.1.108). Genes: PTSG_05983 (F2UDC3)
  L-histidyl-[translation elongation factor 2] + S-adenosyl-L-methionine = 2-[(3S)-amino-3-carboxypropyl]-L-histidyl-[translation elongation factor 2] + S-methyl-5'-thioadenosine + H(+) [RHEA:36783]
Member: diphthine methyl ester synthase (EC 2.1.1.314). Genes: PTSG_12498 (F2UF17)
  2-[(3S)-amino-3-carboxypropyl]-L-histidyl-[translation elongation factor 2] + 4 S-adenosyl-L-methionine = diphthine methyl ester-[translation elongation factor 2] + 4 S-adenosyl-L-homocysteine + 3 H(+) [RHEA:42652]
Other members. Genes: PTSG_07450 (F2UIR7)
